GMP biosynthesis in Epichloe festucae Fl1

Class: Purine metabolism. Proteins placed by automatic annotation (unreviewed entries).

Sub-pathway: GMP from XMP (L-Gln route)
Step 1 of 1: GMP synthase (glutamine-hydrolyzing) (EC 6.3.5.2). Genes: GUA1 (C2857_007701, A0A7S9PT03)
  XMP + L-glutamine + ATP + H2O = GMP + L-glutamate + AMP + diphosphate + 2 H(+) [RHEA:11680]
